# Hippo signaling pathway - Phocoena phocoena (harbor porpoise)
KEGG pathway pphc04390
Organism: Phocoena phocoena (harbor porpoise) (Eukaryotes > Animals > Mammals > Artiodactyla)
Derived from the reference map by orthology, which does not show that the pathway is active here.
Only part of this genome's gene assignments is listed here.
Class: Environmental Information Processing > Signal transduction

[Interactions and regulation (reference wiring, genes placed by orthology)]
  CRB2/CRB1 binds CRB2/CRB1.
  CDH1 binds CDH1.
  PARD3 binds PARD6G/PARD6B/PARD6A.
  PARD6G/PARD6B/PARD6A binds PRKCZ/PRKCI.
  PATJ binds PALS1.
  PALS1 binds AMOT.
  AMOT binds YAP1/WWTR1.
  AJUBA/LIMD1/WTIP inhibits SAV1 and LATS1/LATS2.
  LATS1/LATS2 inhibits YAP1/WWTR1 by phosphorylation.
  The complex of LLGL2/LLGL1 + SCRIB + DLG1 group (DLG1, DLG2, DLG3, DLG4, DLG5) indirectly inhibits YAP1/WWTR1.
  FBXW11/BTRC inhibits YAP1/WWTR1.
  CSNK1D/CSNK1E inhibits YAP1/WWTR1.
  The complex of YAP1/WWTR1 + TP73 induces expression of BBC3.
  The complex of YAP1/WWTR1 + TEAD1 group (TEAD1, TEAD3, TEAD4, TEAD2) induces expression of CCN2 and GLI2.
  TGFB1/TGFB2/TGFB3 activates TGFBR1/TGFBR2.
  TGFBR1/TGFBR2 activates SMAD2/SMAD3 by phosphorylation.
  SMAD2/SMAD3 activates BMPR1A/BMPR1B/BMPR2 and SMAD1 by phosphorylation.
  SMAD2/SMAD3 binds SMAD4.
  BMPR1A/BMPR1B/BMPR2 activates SMAD1 by phosphorylation.
  SMAD1 binds SMAD4.
  YAP1 inhibits TGFBR1/TGFBR2 and SMAD2/SMAD3.
  PPP2CA group (PPP2CA, PPP2CB, PPP2R1B, PPP2R1A, PPP2R2B, PPP2R2C, PPP2R2A, PPP2R2D) activates YAP1/WWTR1 by dephosphorylation.
  The complex of PPP1CA/PPP1CC/PPP1CB + TP53BP2 activates YAP1/WWTR1 by dephosphorylation.
  YAP1/WWTR1 induces expression of AREG, AFP/136123160 [AFP], ITGB2 and FGF1.
  The complex of SMAD4 + YAP1/WWTR1 + SMAD2/SMAD3 induces expression of SERPINE1 and CCN2.
  BMP2 group (BMP2, BMP4, BMP5, BMP6, BMP7, BMP8A, GDF5, GDF6, GDF7, AMH, 136120542 [BMP8]) activates BMPR1A/BMPR1B/BMPR2.
  WNT1 group (WNT1, WNT2, WNT2B, WNT4, WNT5A, WNT5B, WNT6, WNT7A, WNT7B, WNT9A, WNT10A, WNT10B, WNT11, WNT16) activates FZD7 group (FZD7, FZD1, FZD2, FZD3, FZD4, FZD8, FZD5, FZD6, FZD10, FZD9).
  FZD7 group activates DVL3/DVL2/DVL1.
  The complex of CSNK1D/CSNK1E + DVL3/DVL2/DVL1 inhibits GSK3B.
  GSK3B inhibits the complex of CTNNB1 + APC2/APC + AXIN1/AXIN2 by phosphorylation.
  The complex of WWTR1 + YWHAE group (YWHAE, YWHAH, YWHAG, 136119991 [YWHAB_Q_Z], 136122148 [YWHAG_H]) inhibits CSNK1D/CSNK1E.
  CTNNB1 activates TCF7/TCF7L2/LEF1.
  The complex of SMAD1 + SMAD4 + YAP1 induces expression of ID1 and ID2.
  The complex of TCF7/TCF7L2/LEF1 + TEAD1 group + YAP1 induces expression of AXIN1/AXIN2, NKD2/NKD1, MYC, CCND1/CCND2/CCND3, SOX2, SNAI2 and BIRC3/BIRC2.
  CTNNA1 group (CTNNA1, CTNNA2, CTNNA3, 136123411 [CTNNA]) activates YWHAE group.
  YWHAE group binds YAP1/WWTR1.

[Genes]
  WNT2 (136128066): wingless-type MMTV integration site family, member 2 [K00182]
  WNT2B (136129370): wingless-type MMTV integration site family, member 2 [K00182]
  WNT4 (136131787): wingless-type MMTV integration site family, member 4 [K00408]
  WNT5A (136129242): wingless-type MMTV integration site family, member 5 [K00444]
  WNT5B (136130865): wingless-type MMTV integration site family, member 5 [K00444]
  WNT6 (136125936): wingless-type MMTV integration site family, member 6 [K00445]
  WNT7A (136129432): wingless-type MMTV integration site family, member 7 [K00572]
  WNT7B (136131057): wingless-type MMTV integration site family, member 7 [K00572]
  WNT9A (136121338): wingless-type MMTV integration site family, member 9 [K01064]
  WNT10A (136125757): wingless-type MMTV integration site family, member 10 [K01357]
  WNT10B (136130573): wingless-type MMTV integration site family, member 10 [K01357]
  WNT11 (136126814): wingless-type MMTV integration site family, member 11 [K01384]
  WNT16 (136128432): wingless-type MMTV integration site family, member 16 [K01558]
  APC2 (136120464): adenomatosis polyposis coli protein [K02085]
  APC (136120990): adenomatosis polyposis coli protein [K02085]
  CTNNB1 (136129187): catenin beta 1 [K02105]
  AXIN1 (136134576): axin 1 [K02157]
  FZD2 (136138456): frizzled 2 [K02235]
  FZD3 (136124284): frizzled 3 [K02329]
  DVL3 (136121918): segment polarity protein dishevelled [K02353]
  DVL2 (136138000): segment polarity protein dishevelled [K02353]
  DVL1 (136140337): segment polarity protein dishevelled [K02353]
  FZD4 (136127106): frizzled 4 [K02354]
  FZD8 (136118887): frizzled 5/8 [K02375]
  FZD5 (136125918): frizzled 5/8 [K02375]
  FZD6 (136136955): frizzled 6 [K02376]
  FZD7 (136125765): frizzled 1/7 [K02432]
  FZD1 (136128165): frizzled 1/7 [K02432]
  TCF7 (136119963): transcription factor 7 [K02620]
  FZD10 (136133074): frizzled 9/10 [K02842]
  FZD9 (136135495): frizzled 9/10 [K02842]
  GSK3B (136122492): glycogen synthase kinase 3 beta [K03083; EC 2.7.11.26]
  WNT1 (136131270): wingless-type MMTV integration site family, member 1 [K03209]
  NKD2 (136121466): naked cuticle [K03213]
  NKD1 (136141149): naked cuticle [K03213]
  FBXW11 (136120606): F-box and WD-40 domain protein 1/11 [K03362]
  BTRC (136136099): F-box and WD-40 domain protein 1/11 [K03362]
  PPP2R1B (136126384): serine/threonine-protein phosphatase 2A regulatory subunit A [K03456]
  PPP2R1A (136140750): serine/threonine-protein phosphatase 2A regulatory subunit A [K03456]
  SERPINE1 (136134334): plasminogen activator inhibitor 1 [K03982]
  PARD3 (136119016): partitioning defective protein 3 [K04237]
  PPP2R2B (136121497): serine/threonine-protein phosphatase 2A regulatory subunit B [K04354]
  PPP2R2C (136123302): serine/threonine-protein phosphatase 2A regulatory subunit B [K04354]
  PPP2R2A (136124081): serine/threonine-protein phosphatase 2A regulatory subunit B [K04354]
  PPP2R2D (136136699): serine/threonine-protein phosphatase 2A regulatory subunit B [K04354]
  MYC (136136833): Myc proto-oncogene protein [K04377]
  PPP2CA (136120683): serine/threonine-protein phosphatase 2A catalytic subunit [K04382; EC 3.1.3.16]
  PPP2CB (136141675): serine/threonine-protein phosphatase 2A catalytic subunit [K04382; EC 3.1.3.16]
  AXIN2 (136138309): axin 2 [K04385]
  TGFBR2 (136128821): TGF-beta receptor type-2 [K04388; EC 2.7.11.30]
  TCF7L2 (136135944): transcription factor 7-like 2 [K04491]
  LEF1 (136123507): lymphoid enhancer-binding factor 1 [K04492]
  SMAD2 (136132964): mothers against decapentaplegic homolog 2 [K04500]
  SMAD4 (136132427): mothers against decapentaplegic homolog 4 [K04501]
  CCND1 (136126616): G1/S-specific cyclin-D1 [K04503]
  BMP4 (136119115): (RefSeq) bone morphogenetic protein 4 isoform X1 [K04662]
  BMP5 (136130059): (RefSeq) bone morphogenetic protein 5 isoform X1 [K04663]
  GDF5 (136134947): (RefSeq) growth\/differentiation factor 5 [K04664]
  AMH (136120519): (RefSeq) muellerian-inhibiting factor [K04665]
  BMPR2 (136125531): bone morphogenetic protein receptor type-2 [K04671; EC 2.7.11.30]
  BMPR1A (136135930): bone morphogenetic protein receptor type-1A [K04673; EC 2.7.11.30]
  TGFBR1 (136124089): TGF-beta receptor type-1 [K04674; EC 2.7.11.30]
  SMAD1 (136123880): mothers against decapentaplegic homolog 1 [K04676]
  ID1 (136134848): DNA-binding protein inhibitor ID1 [K04680]
  CDH1 (136140919): cadherin 1, type 1, E-cadherin [K05689]
  CTNNA1 (136120706): catenin alpha [K05691]
  136123411: catenin alpha [K05691]
  CTNNA2 (136133886): catenin alpha [K05691]
  CTNNA3 (136136408): catenin alpha [K05691]
  ACTB (136134336): actin beta/gamma 1 [K05692]
  ACTG1 (136138031): actin beta/gamma 1 [K05692]
  SNAI2 (136136979): snail 2 [K05706]
  PRKCI (136122946): atypical protein kinase C iota type [K06069; EC 2.7.11.13]
  PALS1 (136118388): MAGUK p55 subfamily member 5 [K06091]
  PATJ (136132119): InaD-like protein [K06092]
  PARD6G (136133077): partitioning defective protein 6 [K06093]
  PARD6B (136135130): partitioning defective protein 6 [K06093]
  PARD6A (136140476): partitioning defective protein 6 [K06093]
  LLGL2 (136138395): lethal(2) giant larvae protein [K06094]
  LLGL1 (136139196): lethal(2) giant larvae protein [K06094]
  PPP1CA (136127216): serine/threonine-protein phosphatase PP1 catalytic subunit [K06269; EC 3.1.3.16]
  PPP1CC (136132745): serine/threonine-protein phosphatase PP1 catalytic subunit [K06269; EC 3.1.3.16]
  PPP1CB (136133508): serine/threonine-protein phosphatase PP1 catalytic subunit [K06269; EC 3.1.3.16]
  ITGB2 (136122158): integrin beta 2 [K06464]
  YWHAE (136139229): 14-3-3 protein epsilon [K06630]
  MOB1B (136123505): MOB kinase activator 1 [K06685]
  MOB1A (136133720): MOB kinase activator 1 [K06685]
  CCN2 (136131765): connective tissue growth factor (insulin-like growth factor-binding protein 8) [K06827]
  LATS1 (136131979): serine/threonine-protein kinase LATS1/2 [K08791; EC 2.7.11.1]
  LATS2 (136137686): serine/threonine-protein kinase LATS1/2 [K08791; EC 2.7.11.1]
  CSNK1D (136138580): casein kinase 1, delta [K08959; EC 2.7.11.1]
  CSNK1E (136130967): casein kinase 1, epsilon [K08960; EC 2.7.11.1]
  TEAD1 (136127336): transcriptional enhancer factor [K09448]
  TEAD3 (136129727): transcriptional enhancer factor [K09448]
  TEAD4 (136131601): transcriptional enhancer factor [K09448]
  TEAD2 (136141185): transcriptional enhancer factor [K09448]
  AREG (136123541): (RefSeq) amphiregulin isoform X1 [K09782]
  RASSF1 (136129110): Ras association domain-containing protein 1 [K09850]
  RASSF6 (136123744): Ras association domain-containing protein 6 [K09854]
  136125437: Ras association domain-containing protein 6 [K09854]
  BBC3 (136141380): Bcl-2-binding component 3 [K10132]
  TP73 (136129439): tumor protein p73 [K10148]
  CCND2 (136130547): G1/S-specific cyclin-D2 [K10151]
  CCND3 (136128857): G1/S-specific cyclin-D3 [K10152]
  DLG4 (136138939): discs large protein 4 [K11828]
  DLG2 (136127661): discs large protein 2 [K12075]
  DLG1 (136122150): disks large protein 1 [K12076]
  TGFB1 (136141311): (RefSeq) transforming growth factor beta-1 proprotein isoform X1 [K13375]
  TGFB2 (136119939): (RefSeq) transforming growth factor beta-2 proprotein isoform X1 [K13376]
  TGFB3 (136119455): (RefSeq) transforming growth factor beta-3 proprotein [K13377]
  BMPR1B (136123945): bone morphogenetic protein receptor type-1B [K13578; EC 2.7.11.30]
  BIRC3 (136126497): baculoviral IAP repeat-containing protein 2/3 [K16060]
  BIRC2 (136126532): baculoviral IAP repeat-containing protein 2/3 [K16060]
  AFP (136123110): alpha-fetoprotein [K16144]
  136123160: alpha-fetoprotein [K16144]
  SCRIB (136137010): protein scribble [K16175]
  136119991: 14-3-3 protein beta/alpha-like [K16197]
  136122148: 14-3-3 protein gamma/eta [K16198]
  YWHAH (136133287): 14-3-3 protein gamma/eta [K16198]
  YWHAG (136134349): 14-3-3 protein gamma/eta [K16198]
  BMP6 (136129980): (RefSeq) bone morphogenetic protein 6 [K16620]
  BMP7 (136135733): (RefSeq) bone morphogenetic protein 7 isoform X1 [K16621]
  136120542: bone morphogenetic protein 8B [K16622]
  BMP8A (136137505): (RefSeq) LOW QUALITY PROTEIN: bone morphogenetic protein 8A [K16622]
  CRB2 (136124813): protein crumbs [K16681]
  CRB1 (136125604): protein crumbs [K16681]
  AJUBA (136119020): LIM domain-containing protein [K16682]
  LIMD1 (136129871): LIM domain-containing protein [K16682]
  WTIP (136141301): LIM domain-containing protein [K16682]
  NF2 (136132840): merlin [K16684]
  WWC1 (136120070): protein KIBRA [K16685]
  SAV1 (136118924): scaffold protein salvador [K16686]
  YAP1 (136126274): transcriptional coactivator YAP1 [K16687]
  SOX2 (136122306): transcription factor SOX2 (SOX group B) [K16796]
  GLI2 (136125482): zinc finger protein GLI2 [K16798]
  AMOT (136142474): angiomotin [K16819]
  WWTR1 (136122349): WW domain-containing transcription regulator protein 1 [K16820]
  FRMD1 (136132312): FERM domain-containing protein 1 [K16821]
  FRMD6 (136119022): FERM domain-containing protein 6 [K16822]
  TP53BP2 (136125657): apoptosis-stimulating of p53 protein 2 [K16823]
  ID2 (136133991): DNA-binding protein inhibitor ID2 [K17693]
  FGF1 (136120035): (RefSeq) fibroblast growth factor 1 isoform X1 [K18496]
  PRKCZ (136135608): atypical protein kinase C zeta type [K18952; EC 2.7.11.13]
  GDF6 (136137137): (RefSeq) growth\/differentiation factor 6 [K20012]
  GDF7 (136134015): (RefSeq) growth\/differentiation factor 7 [K20013]
  DLG3 (136141983): discs large protein 3 [K21098]
  BMP2 (136135629): (RefSeq) bone morphogenetic protein 2 [K21283]
  SMAD3 (136119375): mothers against decapentaplegic homolog 3 [K23605]
  DLG5 (136136196): discs large protein 5 [K24050]
